Pathway: Fatty acid biosynthesis - Alcaligenes parafaecalis HL2
KEGG pathway apar00061
Organism: Alcaligenes parafaecalis HL2 (Prokaryotes > Bacteria > Betaproteobacteria > Burkholderiales)
Derived from the reference map by orthology, which does not show that the pathway is active here.
Only part of this genome's gene assignments is listed here.
Class: Metabolism > Lipid metabolism

Reactions:
- Acetyl-[acyl-carrier protein] + Malonyl-[acyl-carrier protein] => Acetoacetyl-[acp]. Acetyl-[acyl-carrier protein] + Malonyl-[acyl-carrier protein] <=> Acetoacetyl-[acp] + CO2 + Acyl-carrier protein (R04355, EC 2.3.1.179). Catalysed by 3-oxoacyl-[acyl-carrier-protein] synthase II: fabF (AB1Z35_06780).
- Butyryl-[acp] + Malonyl-[acyl-carrier protein] => 3-Oxohexanoyl-[acp]. Butyryl-[acp] + Malonyl-[acyl-carrier protein] <=> 3-Oxohexanoyl-[acp] + CO2 + Acyl-carrier protein (R04952, EC 2.3.1.179). Catalysed by 3-oxoacyl-[acyl-carrier-protein] synthase II: fabF.
- Hexanoyl-[acp] + Malonyl-[acyl-carrier protein] => 3-Oxooctanoyl-[acp]. Hexanoyl-[acp] + Malonyl-[acyl-carrier protein] <=> 3-Oxooctanoyl-[acp] + CO2 + Acyl-carrier protein (R04957, EC 2.3.1.179). Catalysed by 3-oxoacyl-[acyl-carrier-protein] synthase II: fabF.
- Octanoyl-[acp] + Malonyl-[acyl-carrier protein] => 3-Oxodecanoyl-[acp]. Octanoyl-[acp] + Malonyl-[acyl-carrier protein] <=> 3-Oxodecanoyl-[acp] + CO2 + Acyl-carrier protein (R04960, EC 2.3.1.179). Catalysed by 3-oxoacyl-[acyl-carrier-protein] synthase II: fabF.
- Decanoyl-[acp] + Malonyl-[acyl-carrier protein] => 3-Oxododecanoyl-[acp]. Decanoyl-[acp] + Malonyl-[acyl-carrier protein] <=> 3-Oxododecanoyl-[acp] + CO2 + Acyl-carrier protein (R04963, EC 2.3.1.179). Catalysed by 3-oxoacyl-[acyl-carrier-protein] synthase II: fabF.
- Dodecanoyl-[acyl-carrier protein] + Malonyl-[acyl-carrier protein] => 3-Oxotetradecanoyl-[acp]. Dodecanoyl-[acyl-carrier protein] + Malonyl-[acyl-carrier protein] <=> 3-Oxotetradecanoyl-[acp] + CO2 + Acyl-carrier protein (R04726, EC 2.3.1.179). Catalysed by 3-oxoacyl-[acyl-carrier-protein] synthase II: fabF.
- Tetradecanoyl-[acp] + Malonyl-[acyl-carrier protein] => 3-Oxohexadecanoyl-[acp]. Tetradecanoyl-[acp] + Malonyl-[acyl-carrier protein] <=> 3-Oxohexadecanoyl-[acp] + CO2 + Acyl-carrier protein (R04968, EC 2.3.1.179). Catalysed by 3-oxoacyl-[acyl-carrier-protein] synthase II: fabF.
- Acetyl-CoA <=> Malonyl-CoA. ATP + Acetyl-CoA + HCO3- <=> ADP + Orthophosphate + Malonyl-CoA (R00742, EC 6.4.1.2). Catalysed by acetyl-CoA carboxylase, biotin carboxylase subunit: accC (AB1Z35_09645); acetyl-CoA carboxylase carboxyl transferase subunit beta: accD (AB1Z35_06860).
- Acyl-[acyl-carrier protein] + Malonyl-[acyl-carrier protein] => 3-Oxoacyl-[acyl-carrier protein]. Acyl-[acyl-carrier protein] + Malonyl-[acyl-carrier protein] <=> 3-Oxoacyl-[acyl-carrier protein] + CO2 + Acyl-carrier protein (R02768, EC 2.3.1.179). Catalysed by 3-oxoacyl-[acyl-carrier-protein] synthase II: fabF.
- Hexadecanoyl-[acp] + Malonyl-[acyl-carrier protein] => 3-Oxostearoyl-[acp]. Hexadecanoyl-[acp] + Malonyl-[acyl-carrier protein] <=> 3-Oxostearoyl-[acp] + Acyl-carrier protein + CO2 (R07762, EC 2.3.1.179). Catalysed by 3-oxoacyl-[acyl-carrier-protein] synthase II: fabF.
